Protein homeostasis > ubiquitin-proteasome system > ubiquitin-fold protein conjugation > MUB conjugation
Asparagus officinalis, MapMan bin assignment (PLAZA 5.0)

Identifier: 19.2.2.5
Parent bin: Protein homeostasis > ubiquitin-proteasome system > ubiquitin-fold protein conjugation
Child terms with annotated genes: Protein homeostasis > ubiquitin-proteasome system > ubiquitin-fold protein conjugation > MUB conjugation > ubiquitin-fold protein (MUB) (4); Protein homeostasis > ubiquitin-proteasome system > ubiquitin-fold protein conjugation > MUB conjugation > conjugation E2 protein (10)

Protein homeostasis > ubiquitin-proteasome system > ubiquitin-fold protein conjugation > MUB conjugation > ubiquitin-fold protein (MUB) (4):
- evm.TU.AsparagusV1_03.152.V1.1
- evm.TU.AsparagusV1_04.1505.V1.1
- evm.TU.AsparagusV1_09.1425.V1.1
- evm.TU.AsparagusV1_08.1681.V1.1

Protein homeostasis > ubiquitin-proteasome system > ubiquitin-fold protein conjugation > MUB conjugation > conjugation E2 protein (10):
- evm.TU.AsparagusV1_01.1204.V1.1
- evm.TU.AsparagusV1_01.325.V1.1
- evm.TU.AsparagusV1_01.3513.V1.1
- evm.TU.AsparagusV1_01.478.V1.1
- evm.TU.AsparagusV1_01.479.V1.1
- evm.TU.AsparagusV1_05.2130.V1.1
- evm.TU.AsparagusV1_05.2723.V1.1
- evm.TU.AsparagusV1_05.882.V1.1
- evm.TU.AsparagusV1_06.782.V1.1
- evm.TU.AsparagusV1_07.2670.V1.1
